A KEGG organism pathway
Organism: Theropithecus gelada (gelada) (Eukaryotes > Animals > Mammals > Primates)
Genes are placed on KEGG's reference pathway by orthology. The organism may not use every step.

Interactions and regulation (reference wiring, genes placed by orthology)
- PTPRC activates LCK and FYN by dephosphorylation.
- FYN activates LCK and ZAP70 by phosphorylation.
- LCK activates ZAP70 by phosphorylation.
- ZAP70 binds CD247 and DLG1.
- ZAP70 activates MAPK14 group (MAPK14, MAPK13, MAPK11, MAPK12), LAT and LCP2 by phosphorylation.
- CD247 binds FYN (phosphorylation).
- DLG1 binds MAPK14 group.
- MAPK14 group indirectly activates NFATC2/NFATC3.
- NFATC2/NFATC3 induces expression of IL2, IL4, IL5, IL10, IFNG, CSF2, TNF and CDK4.
- LAT binds GRAP2.
- GRAP2 binds LCP2.
- CD4/CD8A/CD8B binds LCK.
- CD3E binds FYN (phosphorylation).
- CBLB inhibits LCK and FYN by ubiquitination.
- CBLB inhibits ZAP70 by ubiquitination.
- NCK1/NCK2 binds LCP2.
- NCK1/NCK2 activates PAK1 group (PAK1, PAK2, PAK3, PAK4, PAK5, PAK6) by phosphorylation.
- GRB2 binds LAT.
- GRB2 activates SOS1/SOS2.
- SOS1/SOS2 activates RASGRP1.
- RASGRP1 activates HRAS/KRAS/NRAS.
- HRAS/KRAS/NRAS acts indirectly on FOS/JUN.
- HRAS/KRAS/NRAS activates RAF1.
- RAF1 activates MAP2K1/MAP2K2 by phosphorylation.
- MAP2K1/MAP2K2 activates MAPK3/MAPK1 by phosphorylation.
- MAPK3/MAPK1 activates FOS/JUN by phosphorylation.
- FOS/JUN induces expression of IL2, IL4, IL5, IL10, IFNG, CSF2, TNF and CDK4.
- ITK/TEC binds LCP2.
- ITK/TEC activates VAV2/VAV1/VAV3 and PLCG1 by phosphorylation.
- VAV2/VAV1/VAV3 binds LCP2.
- VAV2/VAV1/VAV3 activates CDC42 group (CDC42, RHOC, RHOA, 112622050 [RHOA]).
- PLCG1 binds LCP2 and LAT.
- PLCG1 is linked to PRKCQ and RASGRP1 via Diacylglycerol.
- PLCG1 activates D-myo-Inositol 1,4,5-trisphosphate.
- PRKCQ activates MAP3K7.
- PRKCQ activates CARD11 by phosphorylation.
- MAP3K7 activates IKBKB by phosphorylation.
- IKBKB phosphorylates NFKBIB/NFKBIA/NFKBIE.
- NFKBIB/NFKBIA/NFKBIE dissociates from NFKB1/RELA.
- NFKB1/RELA induces expression of IL2, IL4, IL5, IL10, IFNG, CSF2, TNF and CDK4.
- Calcium cation activates PPP3CA group (PPP3CA, PPP3CC, PPP3CB, PPP3R1, PPP3R2).
- PPP3CA group activates NFATC2/NFATC3 by dephosphorylation.
- PTPN6/PTPN11 binds PDCD1 and CTLA4.
- PTPN6/PTPN11 inhibits ZAP70, CD247 and PIK3CA group (PIK3CA, PIK3CB, PIK3CD, PIK3R2, PIK3R3, PIK3R1) by dephosphorylation.
- PDCD1 activates PPP2CA group (PPP2CA, PPP2CB, PPP2R1B, PPP2R1A, PPP2R2C, PPP2R2B, PPP2R2A, PPP2R2D, PPP2R3B, PPP2R3A, PPP2R3C, PPP2R5B, PPP2R5D, PPP2R5C, PPP2R5E, PPP2R5A, 112608673 [PPP2R5]).
- PPP2CA group inhibits AKT3/AKT2/AKT1 by dephosphorylation.
- AKT3/AKT2/AKT1 inhibits GSK3B by phosphorylation.
- AKT3/AKT2/AKT1 activates MAP3K8 by phosphorylation.
- MAP3K8 activates MAP3K14 by phosphorylation.
- MAP3K14 activates the complex of IKBKB + IKBKG/112616847 [IKBKG] + CHUK by phosphorylation.
- GSK3B inhibits NFATC2/NFATC3 by phosphorylation.
- PIK3CA group is linked to AKT3/AKT2/AKT1 via Phosphatidylinositol-3,4,5-trisphosphate.
- BCL10 binds MAP3K7.
- The complex of MALT1 + BCL10 + CARD11 activates IKBKG/112616847 [IKBKG] by ubiquitination.
- MAP2K7 activates MAP3K7 and MAPK10/MAPK9/MAPK8 by phosphorylation.
- MAPK10/MAPK9/MAPK8 activates FOS/JUN by phosphorylation.
- ICOS activates CD40LG and PIK3CA group.
- CD28 activates GRB2 and PIK3CA group.

Genes
- CD8B (112604682): T-cell surface glycoprotein CD8 beta chain isoform X1 [K06459]
- ZAP70 (112604729): tyrosine-protein kinase ZAP-70 isoform X1 [K07360; EC 2.7.10.2]
- SOS1 (112604731): son of sevenless homolog 1 isoform X1 [K03099]
- PPP3R1 (112604751): calcineurin subunit B type 1 isoform X1 [K06268]
- NCK2 (112605051): cytoplasmic protein NCK2 isoform X1 [K19862]
- PPP2R1B (112605718): serine/threonine-protein phosphatase 2A 65 kDa regulatory subunit A beta isoform isoform X1 [K03456]
- RELA (112605794): transcription factor p65 isoform X1 [K04735]
- CD3G (112606382): T-cell surface glycoprotein CD3 gamma chain [K06452]
- CD3E (112606383): T-cell surface glycoprotein CD3 epsilon chain [K06451]
- CD3D (112606384): T-cell surface glycoprotein CD3 delta chain isoform X1 [K06450]
- PAK1 (112606386): serine/threonine-protein kinase PAK 1 isoform X1 [K04409; EC 2.7.11.1]
- PPP2R5B (112606924): serine/threonine-protein phosphatase 2A 56 kDa regulatory subunit beta isoform [K11584]
- HRAS (112607359): GTPase HRas isoform X1 [K02833]
- RHOC (112608311): rho-related GTP-binding protein RhoC isoform X1 [K04513]
- VAV2 (112608366): guanine nucleotide exchange factor VAV2 isoform X1 [K05730]
- PPP3R2 (112608621): calcineurin subunit B type 2 [K06268]
- 112608673: serine/threonine-protein phosphatase 2A regulatory subunit B' [K11584]
- GRB2 (112608918): growth factor receptor-bound protein 2 isoform X1 [K04364]
- AKT3 (112609286): RAC-gamma serine/threonine-protein kinase isoform X1 [K04456; EC 2.7.11.1]
- MAP3K14 (112609983): mitogen-activated protein kinase kinase kinase 14 [K04466; EC 2.7.11.25]
- MALT1 (112611599): mucosa-associated lymphoid tissue lymphoma translocation protein 1 isoform X1 [K07369; EC 3.4.22.-]
- PIK3R2 (112612001): phosphatidylinositol 3-kinase regulatory subunit beta isoform X1 [K02649]
- PPP2R1A (112612082): serine/threonine-protein phosphatase 2A 65 kDa regulatory subunit A alpha isoform isoform X1 [K03456]
- AKT2 (112612288): RAC-beta serine/threonine-protein kinase isoform X1 [K04456; EC 2.7.11.1]
- MAP2K2 (112612394): LOW QUALITY PROTEIN: dual specificity mitogen-activated protein kinase kinase 2 [K04369; EC 2.7.12.2]
- VAV1 (112612520): proto-oncogene vav isoform X1 [K05730]
- PAK4 (112612922): serine/threonine-protein kinase PAK 4 isoform X1 [K05734; EC 2.7.11.1]
- NFKBIB (112612950): NF-kappa-B inhibitor beta isoform X1 [K02581]
- MAP2K7 (112613256): dual specificity mitogen-activated protein kinase kinase 7 isoform X1 [K04431; EC 2.7.12.2]
- NFATC3 (112614067): nuclear factor of activated T-cells, cytoplasmic 3 isoform X1 [K17333]
- MAPK3 (112614214): mitogen-activated protein kinase 3 isoform X1 [K04371; EC 2.7.11.24]
- LAT (112614229): linker for activation of T-cells family member 1 [K07362]
- PIK3R3 (112614522): phosphatidylinositol 3-kinase regulatory subunit gamma isoform X1 [K02649]
- PPP2R3B (112615761): LOW QUALITY PROTEIN: serine/threonine-protein phosphatase 2A regulatory subunit B'' subunit beta [K11583]
- CD40LG (112615960): CD40 ligand isoform X1 [K03161]
- PAK3 (112616281): serine/threonine-protein kinase PAK 3 isoform X1 [K05733; EC 2.7.11.1]
- IKBKG (112616513): NF-kappa-B essential modulator isoform X1 [K07210]
- 112616847: NF-kappa-B essential modulator-like [K07210]
- PAK2 (112618517): serine/threonine-protein kinase PAK 2 [K04410; EC 2.7.11.1]
- CBLB (112618546): E3 ubiquitin-protein ligase CBL-B isoform X1 [K22517; EC 2.3.2.27]
- GSK3B (112618595): glycogen synthase kinase-3 beta isoform X1 [K03083; EC 2.7.11.26]
- RHOA (112618614): transforming protein RhoA isoform X1 [K04513]
- DLG1 (112618689): disks large homolog 1 isoform X1 [K12076]
- PIK3CA (112618874): phosphatidylinositol 4,5-bisphosphate 3-kinase catalytic subunit alpha isoform [K00922; EC 2.7.1.153]
- PPP2R3A (112618890): serine/threonine-protein phosphatase 2A regulatory subunit B'' subunit alpha isoform X1 [K11583]
- NCK1 (112619202): cytoplasmic protein NCK1 isoform X1 [K07365]
- PIK3CB (112619294): phosphatidylinositol 4,5-bisphosphate 3-kinase catalytic subunit beta isoform [K00922; EC 2.7.1.153]
- NRAS (112619416): GTPase NRas isoform X1 [K07828]
- BCL10 (112619483): B-cell lymphoma/leukemia 10 isoform X1 [K07368]
- JUN (112619625): transcription factor AP-1 [K04448]
- RAF1 (112619721): RAF proto-oncogene serine/threonine-protein kinase isoform X1 [K04366; EC 2.7.11.1]
- 112620195: T-cell receptor beta chain V region [K10785]
- 112620205: T-cell receptor beta chain V region [K10785]
- CARD11 (112620599): caspase recruitment domain-containing protein 11 [K07367]
- 112621713: T-cell receptor beta chain V region [K10785]
- 112621718: T-cell receptor beta chain V region [K10785]
- 112622050: Ras homolog gene family, member A [K04513]
- PPP2R5D (112622326): serine/threonine-protein phosphatase 2A 56 kDa regulatory subunit delta isoform isoform X1 [K11584]
- CD247 (112622629): T-cell surface glycoprotein CD3 zeta chain isoform X1 [K06453]
- MAPK14 (112622701): mitogen-activated protein kinase 14 isoform X1 [K04441; EC 2.7.11.24]
- FYN (112622714): tyrosine-protein kinase Fyn isoform X1 [K05703; EC 2.7.10.2]
- MAP3K7 (112622899): mitogen-activated protein kinase kinase kinase 7 isoform X1 [K04427; EC 2.7.11.25]
- TNF (112622917): tumor necrosis factor [K03156]
- MAPK13 (112623522): mitogen-activated protein kinase 13 isoform X1 [K04441; EC 2.7.11.24]
- NFKBIE (112623680): LOW QUALITY PROTEIN: NF-kappa-B inhibitor epsilon [K05872]
- PPP3CA (112624557): serine/threonine-protein phosphatase 2B catalytic subunit alpha isoform isoform X1 [K04348; EC 3.1.3.16]
- MAPK10 (112624632): mitogen-activated protein kinase 10 isoform X1 [K04440; EC 2.7.11.24]
- NFKB1 (112624752): nuclear factor NF-kappa-B p105 subunit isoform X1 [K02580]
- VAV3 (112624809): guanine nucleotide exchange factor VAV3 isoform X1 [K05730]
- PPP2R2C (112624879): protein phosphatase 2, regulatory subunit B, gamma isoform X1 [K04354]
- IL2 (112624904): interleukin-2 [K05429]
- TEC (112624916): tyrosine-protein kinase Tec [K07364; EC 2.7.10.2]
- IL5 (112625809): interleukin-5 [K05428]
- PIK3R1 (112625914): phosphatidylinositol 3-kinase regulatory subunit alpha isoform X1 [K02649]
- LCP2 (112626009): lymphocyte cytosolic protein 2 [K07361]
- PPP2CA (112626074): serine/threonine-protein phosphatase 2A catalytic subunit alpha isoform isoform X1 [K04382; EC 3.1.3.16]
- PPP2R2B (112626231): serine/threonine-protein phosphatase 2A 55 kDa regulatory subunit B beta isoform isoform X1 [K04354]
- MAPK9 (112626308): mitogen-activated protein kinase 9 isoform X1 [K04440; EC 2.7.11.24]
- ITK (112626391): tyrosine-protein kinase ITK/TSK [K07363; EC 2.7.10.2]
- IL4 (112626412): interleukin-4 isoform X1 [K05430]
- CSF2 (112626456): granulocyte-macrophage colony-stimulating factor [K05427]
- CDC42 (112627433): cell division control protein 42 homolog isoform X1 [K04393]
- PAK6 (112627537): serine/threonine-protein kinase PAK 6 isoform X1 [K05735; EC 2.7.11.1]
- RASGRP1 (112627599): RAS guanyl-releasing protein 1 isoform X1 [K04350]
- MAP2K1 (112627624): dual specificity mitogen-activated protein kinase kinase 1 isoform X1 [K04368; EC 2.7.12.2]
- PTPRC (112628165): receptor-type tyrosine-protein phosphatase C isoform X1 [K06478; EC 3.1.3.48]
- PPP2R5C (112628490): serine/threonine-protein phosphatase 2A 56 kDa regulatory subunit gamma isoform isoform X1 [K11584]
- FOS (112628560): proto-oncogene c-Fos isoform X1 [K04379]
- NFKBIA (112628601): NF-kappa-B inhibitor alpha [K04734]
- PPP2R5E (112628689): serine/threonine-protein phosphatase 2A 56 kDa regulatory subunit epsilon isoform isoform X1 [K11584]
- SOS2 (112628758): LOW QUALITY PROTEIN: son of sevenless homolog 2 [K03099]
- PPP2R3C (112628974): serine/threonine-protein phosphatase 2A regulatory subunit B'' subunit gamma isoform X1 [K11583]
- LCK (112629154): tyrosine-protein kinase Lck isoform X1 [K05856; EC 2.7.10.2]
- AKT1 (112629473): RAC-alpha serine/threonine-protein kinase isoform X1 [K04456; EC 2.7.11.1]
- IKBKB (112629970): inhibitor of nuclear factor kappa-B kinase subunit beta isoform X1 [K07209; EC 2.7.11.10]
- PPP2CB (112630018): serine/threonine-protein phosphatase 2A catalytic subunit beta isoform [K04382; EC 3.1.3.16]
- PPP2R2A (112630424): serine/threonine-protein phosphatase 2A 55 kDa regulatory subunit B alpha isoform isoform X1 [K04354]
- PPP3CC (112630471): serine/threonine-protein phosphatase 2B catalytic subunit gamma isoform isoform X1 [K04348; EC 3.1.3.16]
- PRKCQ (112631148): protein kinase C theta type isoform X1 [K18052; EC 2.7.11.13]
- PPP2R2D (112631171): serine/threonine-protein phosphatase 2A 55 kDa regulatory subunit B delta isoform isoform X1 [K04354]
- PPP3CB (112631469): serine/threonine-protein phosphatase 2B catalytic subunit beta isoform isoform X1 [K04348; EC 3.1.3.16]
- MAPK8 (112631631): mitogen-activated protein kinase 8 isoform X1 [K04440; EC 2.7.11.24]
- CHUK (112632013): inhibitor of nuclear factor kappa-B kinase subunit alpha isoform X1 [K04467; EC 2.7.11.10]
- MAP3K8 (112632119): mitogen-activated protein kinase kinase kinase 8 [K04415; EC 2.7.11.25]
- PLCG1 (112632711): 1-phosphatidylinositol 4,5-bisphosphate phosphodiesterase gamma-1 [K01116; EC 3.1.4.11]
- MAPK1 (112632792): mitogen-activated protein kinase 1 isoform X1 [K04371; EC 2.7.11.24]
- NFATC2 (112632883): nuclear factor of activated T-cells, cytoplasmic 2 isoform X1 [K17332]
- PAK5 (112632986): serine/threonine-protein kinase PAK 5 [K05736; EC 2.7.11.1]
- MAPK11 (112633066): mitogen-activated protein kinase 11 [K04441; EC 2.7.11.24]
- GRAP2 (112633561): GRB2-related adapter protein 2 isoform X1 [K07366]
- MAPK12 (112633654): mitogen-activated protein kinase 12 isoform X1 [K04441; EC 2.7.11.24]
- PIK3CD (112634042): phosphatidylinositol 4,5-bisphosphate 3-kinase catalytic subunit delta isoform [K00922; EC 2.7.1.153]
- CDK4 (112634055): cyclin-dependent kinase 4 isoform X1 [K02089; EC 2.7.11.22]
- KRAS (112634105): GTPase KRas isoform X1 [K07827]
- CD4 (112634139): T-cell surface glycoprotein CD4 isoform X1 [K06454]
- PPP2R5A (112634244): serine/threonine-protein phosphatase 2A 56 kDa regulatory subunit alpha isoform [K11584]
- IFNG (112634767): interferon gamma [K04687]
- PTPN11 (112635452): tyrosine-protein phosphatase non-receptor type 11 isoform X1 [K07293; EC 3.1.3.48]
- PTPN6 (112635581): tyrosine-protein phosphatase non-receptor type 6 isoform X1 [K05697; EC 3.1.3.48]
- IL10 (112636140): interleukin-10 [K05443]
- CD28 (112636226): T-cell-specific surface glycoprotein CD28 isoform X1 [K06470]
- CTLA4 (112636393): cytotoxic T-lymphocyte protein 4 isoform X1 [K06538]
- PDCD1 (112636451): programmed cell death protein 1 [K06744]
- ICOS (112636496): inducible T-cell costimulator isoform X1 [K06713]
- CD8A (112636968): T-cell surface glycoprotein CD8 alpha chain isoform X1 [K06458]

Compounds on the reference map, across all species
Calcium cation; Diacylglycerol; D-myo-Inositol 1,4,5-trisphosphate; Phosphatidylinositol-3,4,5-trisphosphate

The pathway described above: T cell receptor signaling pathway - Theropithecus gelada (gelada)
KEGG pathway tge04660
Class: Organismal Systems > Immune system

Activation of T lymphocytes is a key event for an efficient response of the immune system. It requires the involvement of the T-cell receptor (TCR) as well as costimulatory molecules such as CD28. Engagement of these receptors through the interaction with a foreign antigen associated with major histocompatibility complex molecules and CD28 counter-receptors B7.1/B7.2, respectively, results in a series of signaling cascades. These cascades comprise an array of protein-tyrosine kinases, phosphatases, GTP-binding proteins and adaptor proteins that regulate generic and specialised functions, leading to T-cell proliferation, cytokine production and differentiation into effector cells.

Related pathways
- MAPK signaling pathway; Calcium signaling pathway; NF-kappa B signaling pathway; Ubiquitin mediated proteolysis; PI3K-Akt signaling pathway; Cell adhesion molecules; Regulation of actin cytoskeleton
